Coenzyme A biosynthesis in Heyndrickxia ginsengihumi

Class: Cofactor biosynthesis. Proteins placed by automatic annotation (unreviewed entries).

Sub-pathway: CoA from (R)-pantothenate
Step 1 of 5: pantothenate kinase (EC 2.7.1.33). Genes: coaA (G4D61_07415, A0A0A6V9E3), coaX (G4D61_14390, A0A0A6VC12)
  (R)-pantothenate + ATP = (R)-4'-phosphopantothenate + ADP + H(+) [RHEA:16373]
Step 3 of 5: phosphopantothenoylcysteine decarboxylase (EC 4.1.1.36); phosphopantothenate--cysteine ligase (CTP) (EC 6.3.2.5). Genes: coaBC (G4D61_06205, A0A0A6VF31)
  N-[(R)-4-phosphopantothenoyl]-L-cysteine + H(+) = (R)-4'-phosphopantetheine + CO2 [RHEA:16793]
  (R)-4'-phosphopantothenate + L-cysteine + CTP = N-[(R)-4-phosphopantothenoyl]-L-cysteine + CMP + diphosphate + H(+) [RHEA:19397]
Step 4 of 5: pantetheine-phosphate adenylyltransferase (EC 2.7.7.3). Genes: coaD (G4D61_01650, A0A0A6XX38)
  (R)-4'-phosphopantetheine + ATP + H(+) = 3'-dephospho-CoA + diphosphate [RHEA:19801]
Step 5 of 5: dephospho-CoA kinase (EC 2.7.1.24). Genes: coaE (G4D61_14300, A0A6M0P9P2)
  3'-dephospho-CoA + ATP = ADP + CoA + H(+) [RHEA:18245]
